Glycerol degradation via glycerol kinase pathway in Pseudodonghicola xiamenensis

Class: Polyol metabolism. Proteins placed by automatic annotation (unreviewed entries).

Sub-pathway: sn-glycerol 3-phosphate from glycerol
Step 1 of 1: glycerol kinase (EC 2.7.1.30). Genes: glpK (GCM10010961_06200, A0A8J3H5N3)
  glycerol + ATP = sn-glycerol 3-phosphate + ADP + H(+) [RHEA:21644]
